Respiration in Pseudomonas psychrophila RGCB 166
Subsystem of AGORA2 Pseudomonas psychrophila RGCB 166, a genome-scale metabolic model of Pseudomonas psychrophila RGCB 166, version 2.01. It holds 23 reactions and 21 genes.
Reactions are grouped by the subsystem they have in other AGORA2 strains.

reaction | equation | compartment | EC | gene rule | PMID
ATP synthase (four protons for one ATP), periplasmatic | ADP [cytoplasm] + 4 proton [periplasm] + hydrogenphosphate [cytoplasm] -> ATP [cytoplasm] + Water [cytoplasm] + 3 proton [cytoplasm] | several | - | - | -
cytochrome-c oxidase (2 protons) | 2 Ferrocytochrome C + 2 proton + 0.5 O2 -> 2 Ferricytochrome c + Water | cytoplasm | 1.9.3.1 | TU76_RS23405 or TU76_RS20365 or TU76_RS20385 or TU76_RS23410 or TU76_RS20380 or TU76_RS20360 or TU76_RS20355 or TU76_RS20375 or TU76_RS15070 or TU76_RS20370 or TU76_RS20350 or TU76_RS24005 or TU76_RS23420 | -
cytochrome-c oxidase (H+/e- = 2), periplasmatic | 2 Ferrocytochrome C [cytoplasm] + 6 proton [cytoplasm] + 0.5 O2 [cytoplasm] -> 2 Ferricytochrome c [cytoplasm] + Water [cytoplasm] + 4 proton [periplasm] | several | - | - | -
cytochrome oxidase bd (ubiquinol-8: 2 protons), periplasmatic | 2 proton [cytoplasm] + 0.5 O2 [cytoplasm] + Ubiquinol-8 [cytoplasm] -> Water [cytoplasm] + 2 proton [periplasm] + Ubiquinone-8 [cytoplasm] | several | - | - | -
FMNH2-dependent monooxygenase | Reduced FMN + Isethionic acid + O2 -> FMN + glycolaldehyde + Water + proton + Sulfite | cytoplasm | 1.14.14.5 | TU76_RS20830 | -
FMNH2-dependent monooxygenase (methanesulfonate) | Reduced FMN + methanesulfonate + O2 -> formaldehyde + FMN + Water + proton + Sulfite | cytoplasm | 1.14.14.34, 1.14.14.5, 1.14.14. | TU76_RS20830 | -
FMNH2-dependent monooxygenase (ethanesulfonate) | ethanesulfonate + Reduced FMN + O2 -> Acetaldehyde + FMN + Water + proton + Sulfite | cytoplasm | - | TU76_RS20830 | -
FMNH2-dependent monooxygenase (butanesulfonate) | butanesulfonate + Reduced FMN + O2 -> Butanal + FMN + Water + proton + Sulfite | cytoplasm | 1.14.14.5 | TU76_RS20830 | -
FMN-dependent monooxygenase (hexanesulfonate) | Reduced FMN + hexanesulfonate + O2 -> FMN + Water + proton + hexanal + Sulfite | cytoplasm | - | TU76_RS20830 | -
FMNH2-dependent monooxygenase (sulfoacetate) | Reduced FMN + O2 + sulfoacetate -> FMN + glyoxylate + Water + proton + Sulfite | cytoplasm | - | TU76_RS20830 | -
ferredoxin oxidoreductase | Reduced ferredoxin + Nicotinamide adenine dinucleotide phosphate <-> Oxidized ferredoxin + proton + Nicotinamide adenine dinucleotide phosphate - reduced | cytoplasm | 1.18.1.2 | TU76_RS03190 or TU76_RS05180 | -
hydrogenase (ubiquinone-8: 2 protons), periplasmatic | Hydrogen [cytoplasm] + 2 proton [cytoplasm] + Ubiquinone-8 [cytoplasm] -> 2 proton [periplasm] + Ubiquinol-8 [cytoplasm] | several | - | - | -
NADH dehydrogenase (ubiquinone-8 ) | proton + Nicotinamide adenine dinucleotide - reduced + Ubiquinone-8 -> Nicotinamide adenine dinucleotide + Ubiquinol-8 | cytoplasm | 1.6.5.3 | TU76_RS04890 or TU76_RS22735 | -
NADH dehydrogenase (ubiquinone-8 & 3.5 protons), periplasmatic | 4.5 proton [cytoplasm] + Nicotinamide adenine dinucleotide - reduced [cytoplasm] + Ubiquinone-8 [cytoplasm] -> 3.5 proton [periplasm] + Nicotinamide adenine dinucleotide [cytoplasm] + Ubiquinol-8 [cytoplasm] | several | - | - | -
NADH dehydrogenase (demethylmenaquinone-8 & 2.8 protons), periplasmatic | 2-Demethylmenaquinone 8 [cytoplasm] + 3.8 proton [cytoplasm] + Nicotinamide adenine dinucleotide - reduced [cytoplasm] -> 2-Demethylmenaquinol 8 [cytoplasm] + 2.8 proton [periplasm] + Nicotinamide adenine dinucleotide [cytoplasm] | several | - | - | -
NADH dehydrogenase (demethylmenaquinone-8 & 0 protons) | 2-Demethylmenaquinone 8 + proton + Nicotinamide adenine dinucleotide - reduced -> 2-Demethylmenaquinol 8 + Nicotinamide adenine dinucleotide | cytoplasm | 1.6.5.3 | TU76_RS22735 or TU76_RS04890 | -
Nitrate reductase (Ubiquinol-8), periplasmatic | 2 proton [cytoplasm] + Nitrate [cytoplasm] + Ubiquinol-8 [cytoplasm] -> Water [cytoplasm] + 2 proton [periplasm] + Nitrite [cytoplasm] + Ubiquinone-8 [cytoplasm] | several | - | - | -
nitrite Reductase (NADH) | 5 proton + 3 Nicotinamide adenine dinucleotide - reduced + Nitrite -> 2 Water + 3 Nicotinamide adenine dinucleotide + Ammonium | cytoplasm | 1.7.1.15 | TU76_RS22205 and TU76_RS22215 and TU76_RS22210 | -
Nitrite reductase (NADP) | 5 proton + 3 Nicotinamide adenine dinucleotide phosphate - reduced + Nitrite -> 2 Water + 3 Nicotinamide adenine dinucleotide phosphate + Ammonium | cytoplasm | 1.7.1.4 | TU76_RS22215 or TU76_RS22210 | -
cytochrome oxidase bd (menaquinol-8: 2 protons), periplasmatic | 2 proton [cytoplasm] + Menaquinol 8 [cytoplasm] + 0.5 O2 [cytoplasm] -> Water [cytoplasm] + 2 proton [periplasm] + Menaquinone 8 [cytoplasm] | several | - | - | -
NADH dehydrogenase (menaquinone-8 & 0 protons) | proton + Menaquinone 8 + Nicotinamide adenine dinucleotide - reduced -> Menaquinol 8 + Nicotinamide adenine dinucleotide | cytoplasm | 1.6.5.3 | TU76_RS22735 or TU76_RS04890 | -
Nitrate reductase (Menaquinol-8), periplasmatic | 2 proton [cytoplasm] + Menaquinol 8 [cytoplasm] + Nitrate [cytoplasm] -> Water [cytoplasm] + 2 proton [periplasm] + Menaquinone 8 [cytoplasm] + Nitrite [cytoplasm] | several | - | - | -
NADH dehydrogenase (menaquinone-8 & 2 protons), periplasmatic | 3 proton [cytoplasm] + Menaquinone 8 [cytoplasm] + Nicotinamide adenine dinucleotide - reduced [cytoplasm] -> 2 proton [periplasm] + Menaquinol 8 [cytoplasm] + Nicotinamide adenine dinucleotide [cytoplasm] | several | - | - | -

Genes: TU76_RS23405, TU76_RS20365, TU76_RS20385, TU76_RS23410, TU76_RS20380, TU76_RS20360, TU76_RS20355, TU76_RS20375, TU76_RS15070, TU76_RS20370, TU76_RS20350, TU76_RS24005, TU76_RS23420, TU76_RS20830, TU76_RS03190, TU76_RS05180, TU76_RS22735, TU76_RS04890, TU76_RS22205, TU76_RS22215, TU76_RS22210